Reactions with no subsystem in Enterococcus gallinarum ERR2221218
Subsystem of AGORA2 Enterococcus gallinarum ERR2221218, a genome-scale metabolic model of Enterococcus gallinarum ERR2221218, version 2.01. It holds 13 reactions and 12 genes.

reaction | equation | compartment | EC | gene rule | PMID
ATP synthase (four protons for one ATP) | ADP [cytosol] + 4 H+ [extracellular space] + phosphate [cytosol] -> ATP [cytosol] + H2O [cytosol] + 3 H+ [cytosol] | several | 3.6.3.14 | ERR2221218.contigs.RAST.CDS.235 and unknown gene and ERR2221218.contigs.RAST.CDS.237 and unknown genes and ERR2221218.contigs.RAST.CDS.236 and ERR2221218.contigs.RAST.CDS.239 and ERR2221218.contigs.RAST.CDS.238 | -
cytochrome oxidase bd (ubiquinol-8: 2 protons) | 2 H+ [cytosol] + 0.5 O2 [cytosol] + Ubiquinol-8 [cytosol] -> H2O [cytosol] + 2 H+ [extracellular space] + Ubiquinone-8 [cytosol] | several | 1.10.3.14 | (ERR2221218.contigs.RAST.CDS.603 and ERR2221218.contigs.RAST.CDS.602) or (unknown gene and ERR2221218.contigs.RAST.CDS.601 and ERR2221218.contigs.RAST.CDS.600 and unknown genes | -
frdo | Reduced ferredoxin + NADP+ -> Oxidized ferredoxin + H+ + NADPH | cytosol | 1.18.1.2 | - | -
hydrogen:ferredoxin oxidoreductase | Reduced ferredoxin -> Oxidized ferredoxin + Hydrogen | cytosol | 1.12.7.2 | - | -
hydrogenase (ubiquinone-8: 2 protons) | Hydrogen [cytosol] + 2 H+ [cytosol] + Ubiquinone-8 [cytosol] -> 2 H+ [extracellular space] + Ubiquinol-8 [cytosol] | several | 1.12.99.6 | unknown genes and ERR2221218.contigs.RAST.CDS.603 | -
NADH dehydrogenase (ubiquinone-8 ) | H+ + NADH + Ubiquinone-8 -> NAD+ + Ubiquinol-8 | cytosol | 1.6.5.3 | ERR2221218.contigs.RAST.CDS.3213 or ERR2221218.contigs.RAST.CDS.597 | -
NADH dehydrogenase (ubiquinone-8 & 3.5 protons) | 4.5 H+ [cytosol] + NADH [cytosol] + Ubiquinone-8 [cytosol] -> 3.5 H+ [extracellular space] + NAD+ [cytosol] + Ubiquinol-8 [cytosol] | several | 1.6.5.3 | ERR2221218.contigs.RAST.CDS.808 | -
NADH dehydrogenase (demethylmenaquinone-8 & 2.8 protons) | 2-Demethylmenaquinone 8 [cytosol] + 3.8 H+ [cytosol] + NADH [cytosol] -> 2-Demethylmenaquinol 8 [cytosol] + 2.8 H+ [extracellular space] + NAD+ [cytosol] | several | 1.6.5.3 | ERR2221218.contigs.RAST.CDS.808 | -
NADH dehydrogenase (demethylmenaquinone-8 & 0 protons) | 2-Demethylmenaquinone 8 + H+ + NADH -> 2-Demethylmenaquinol 8 + NAD+ | cytosol | 1.6.5.3 | ERR2221218.contigs.RAST.CDS.3213 or ERR2221218.contigs.RAST.CDS.597 | -
cytochrome oxidase bd (menaquinol-8: 2 protons) | 2 H+ [cytosol] + Menaquinol 8 [cytosol] + 0.5 O2 [cytosol] -> H2O [cytosol] + 2 H+ [extracellular space] + Menaquinone 8 [cytosol] | several | 1.10.3.12 | ERR2221218.contigs.RAST.CDS.603 or ERR2221218.contigs.RAST.CDS.602 | -
NADH dehydrogenase (menaquinone-8 & 0 protons) | H+ + Menaquinone 8 + NADH -> Menaquinol 8 + NAD+ | cytosol | 1.6.5.3 | ERR2221218.contigs.RAST.CDS.3213 or ERR2221218.contigs.RAST.CDS.597 | -
NADH dehydrogenase (menaquinone-8 & 2 protons) | 3 H+ [cytosol] + Menaquinone 8 [cytosol] + NADH [cytosol] -> 2 H+ [extracellular space] + Menaquinol 8 [cytosol] + NAD+ [cytosol] | several | 1.6.5.3 | ERR2221218.contigs.RAST.CDS.808 | -
bio1 | 0.0030965 10-Formyltetrahydrofolate + 0.0030965 2-Demethylmenaquinone 8 + 0.0030965 5-Methyltetrahydrofolate + 0.0030965 acyl carrier protein + 0.025011 Peptidoglycan polymer (n subunits) + 0.0030965 Adenosylcobalamin + 0.42793 L-alanine + 0.0030965 S-Adenosyl-L-methionine + 0.2467 L-arginine + 0.20083 L-asparagine + 0.20083 L-aspartate + 40.1102 ATP + 0.0030965 calcium(2+) + 0.0030965 Chloride + 0.010648 cardiolipin (tetraoctadecanoyl, n-C18:0) + 0.010648 cardiolipin (14-methyl-hexadecanoyl, anteiso-C17) + 0.010648 cardiolipin (15-methyl-hexadecanoyl, iso-C17) + 0.0030965 CoA + 0.0030965 Co2+ + 0.084104 CTP + 0.0030965 Cu2+ + 0.076147 L-cysteine + 0.019105 dATP + 0.01294 dCTP + 0.01294 dGTP + DNA replication + 0.019105 dTTP + 0.0030965 FAD + 0.0030965 Fe2+ + 0.0030965 Fe3+ + 0.21909 L-glutamine + 0.21909 L-glutamate + 0.50987 Glycine + 0.001806 glycerol teichoic acid (n=45), linked, unsubstituted + 0.001806 glycerol teichoic acid (n=45), linked, D-ala substituted + 0.001806 glycerol teichoic acid (n=45), linked, glucose substituted + 0.0030965 Reduced glutathione + 0.13541 GTP + 35.5403 H2O + 0.079264 L-histidine + 0.2418 L-isoleucine + 0.0030965 potassium + 0.37539 L-leucine + 0.28544 L-lysine + 0.1278 L-methionine + 0.0030965 magnesium + 0.0030965 Mn2+ + 0.0030965 Menaquinone 8 + 0.0030965 NAD+ + 0.0030965 NADP+ + 0.010648 phosphatidylethanolamine (dioctadecanoyl, n-C18:0) + 0.010648 Phosphatidylethanolamine (14-methyl-hexadecanoyl, anteiso-C17) + 0.010648 Phosphatidylethanolamine (15-methyl-hexadecanoyl, iso-C17) + 0.010648 Phosphatidylglycerol (dioctadecanoyl, n-C18:0) + 0.010648 Phosphatidylglycerol (14-methyl-hexadecanoyl, anteiso-C17) + 0.010648 Phosphatidylglycerol (15-methyl-hexadecanoyl, iso-C17) + 0.15452 L-phenylalanine + 0.0030965 Protoheme + 0.18435 L-proline + Protein biosynthesis + 0.0030965 Putrescine + 0.0030965 Pyridoxal 5-phosphate + 0.0030965 Ubiquinone-8 + 0.0030965 Riboflavin + RNA transcription + 0.17946 L-serine + 0.0030965 Siroheme + 0.0030965 sulfate + 0.0030965 Spermidine + 0.001885 minor teichoic acid (acetylgalactosamine glucose phosphate, n=30) + 0.0030965 5,6,7,8-Tetrahydrofolate + 0.0030965 Thiamine diphosphate + 0.21107 L-threonine + 0.047202 L-tryptophan + 0.12068 L-tyrosine + 0.025011 Undecaprenyl diphosphate + 0.090832 UTP + 0.35223 L-valine + 0.0030965 Zinc -> 0.025011 Peptidoglycan polymer (n-1 subunits) + 40 ADP + 0.0030965 apoprotein + Produced biomass + 0.0030965 Cobinamide + 0.0030965 5,6-Dimethylbenzimidazole + 40 H+ + 39.9969 phosphate + 0.48461 Diphosphate | cytosol | - | - | -

Genes: ERR2221218.contigs.RAST.CDS.235, ERR2221218.contigs.RAST.CDS.237, ERR2221218.contigs.RAST.CDS.236, ERR2221218.contigs.RAST.CDS.239, ERR2221218.contigs.RAST.CDS.238, ERR2221218.contigs.RAST.CDS.603, ERR2221218.contigs.RAST.CDS.602, ERR2221218.contigs.RAST.CDS.601, ERR2221218.contigs.RAST.CDS.600, ERR2221218.contigs.RAST.CDS.3213, ERR2221218.contigs.RAST.CDS.597, ERR2221218.contigs.RAST.CDS.808